# Biosynthesis of various plant secondary metabolites - Polaromonas sp. JS666
KEGG pathway pol00999
Organism: Polaromonas sp. JS666 (Prokaryotes > Bacteria > Betaproteobacteria > Polaromonas)
Genes are placed on KEGG's reference pathway by orthology. The organism may not use every step.
Class: Metabolism > Biosynthesis of other secondary metabolites

Reactions
L-Methionine => S-Adenosyl-L-methionine. Orthophosphate + Diphosphate + S-Adenosyl-L-methionine <=> ATP + L-Methionine + H2O (R00177, EC 2.5.1.6). Catalysed by S-adenosylmethionine synthetase: Bpro_0767.
3-Dehydroshikimate => 3,5-Dehydroshikimate. 3-Dehydroshikimate + NADP+ <=> 3,5-Dehydroshikimate + NADPH + H+ (R12885, EC 1.1.1.25). Catalysed by shikimate dehydrogenase: Bpro_4503, Bpro_1087.
